# Phosphonate and phosphinate metabolism - Pelagibacterium halotolerans
KEGG pathway phl00440
Organism: Pelagibacterium halotolerans (Prokaryotes > Bacteria > Alphaproteobacteria > Pelagibacterium)
Genes are placed on KEGG's reference pathway by orthology. The organism may not use every step.
Class: Metabolism > Metabolism of other amino acids

Reactions
  alpha-D-Ribose 1,2-cyclic phosphate 5-phosphate => D-Ribose 1,5-bisphosphate. alpha-D-Ribose 1,2-cyclic phosphate 5-phosphate + H2O <=> D-Ribose 1,5-bisphosphate (R10205, EC 3.1.4.55). Catalysed by phosphoribosyl 1,2-cyclic phosphate phosphodiesterase: KKY_1427.
